Organism: Exiguobacterium artemiae 255-15. Proteins placed by automatic annotation (unreviewed entries).

Sub-pathway: L-homoserine from L-aspartate
Step 1 of 3: aspartate kinase (EC 2.7.2.4). Genes: Exig_0485 (B1YJ37)
  L-aspartate + ATP = 4-phospho-L-aspartate + ADP [RHEA:23776]
Step 2 of 3: aspartate-semialdehyde dehydrogenase (EC 1.2.1.11). Genes: asd (Exig_0486, B1YJ38)
  L-aspartate 4-semialdehyde + phosphate + NADP(+) = 4-phospho-L-aspartate + NADPH + H(+) [RHEA:24284]

Pathway: L-methionine biosynthesis via de novo pathway (amino-acid biosynthesis) in Exiguobacterium artemiae 255-15.
